Protein glycosylation in Bifidobacterium xylocopae

Class: Protein modification. Proteins placed by automatic annotation (unreviewed entries).

Other members. Genes: CRD59_03700 (A0A366KCT2)
